Organism: Thermanaerovibrio velox DSM 12556. Proteins placed by automatic annotation (unreviewed entries).

Sub-pathway: L-homocysteine from S-adenosyl-L-homocysteine
Step 1 of 1: adenosylhomocysteinase (EC 3.13.2.1). Genes: TheveDRAFT_0763 (H0URH4)
  S-adenosyl-L-homocysteine + H2O = L-homocysteine + adenosine [RHEA:21708]

Pathway: L-homocysteine biosynthesis (amino-acid biosynthesis) in Thermanaerovibrio velox DSM 12556.
